STAT5A
Organism: Homo sapiens
Evidence: text mining, prediction, high-throughput screens or automatic expansion of pathway diagrams; not curated as such by hand
Identifier: P42229
Protein name: Signal transducer and activator of transcription 5A

Text-mined or predicted regulation:
1. CDKN1A (Cyclin-dependent kinase inhibitor 1) acts on STAT5A [REACH; PMID 15313458]
2. PAK2 (Serine/threonine-protein kinase PAK 2) acts on STAT5A [Sparser; PMID 32915198]
3. SLC39A7 (Zinc transporter SLC39A7) acts on STAT5A [REACH; PMID 28205653]
4. STAT5A (Signal transducer and activator of transcription 5A) induces transcription of STAT5A [ExTRI; PMID 10471471, 12683938, 12819296, 15963857, 16819511, 17922009, 19339209, 19417088, 21964595, 23262295, 23729680, 9773981]
5. STAT5B (Signal transducer and activator of transcription 5B) induces transcription of STAT5A [ExTRI; PMID 14532269, 15043997, 17997837]
6. AR (Androgen receptor) induces transcription of STAT5A [ExTRI; PMID 19417088]
7. BCL6 (B-cell lymphoma 6 protein) induces transcription of STAT5A [ExTRI; PMID 22723377]
8. CREB1 (Cyclic AMP-responsive element-binding protein 1) induces transcription of STAT5A [GEREDB; PMID 12091337]
9. CUX1 (Homeobox protein cut-like 1) induces transcription of STAT5A [ExTRI; PMID 12819296]
10. CUX1 (Protein CASP) induces transcription of STAT5A [ExTRI; PMID 12819296]
11. ELF5 (ETS-related transcription factor Elf-5) induces transcription of STAT5A [ExTRI; PMID 19269284]
12. ESR2 (Estrogen receptor beta) induces transcription of STAT5A [ExTRI, RegNetwork, TRED, DoRothEA confidence D; PMID 11682624]
13. FOXO3 (Forkhead box protein O3) induces transcription of STAT5A [ExTRI; PMID 23262295]
14. ID1 (DNA-binding protein inhibitor ID-1) induces transcription of STAT5A [ExTRI; PMID 12574125]
15. MAX (Protein max) induces transcription of STAT5A [ENCODE-distal, ExTRI; PMID 10406460]
16. NFATC2 (Nuclear factor of activated T-cells, cytoplasmic 2) induces transcription of STAT5A [ExTRI; PMID 21964595]
17. NFIB (Nuclear factor 1 B-type) induces transcription of STAT5A [GEREDB; PMID 17511965]
18. NFIC (Nuclear factor 1 C-type) induces transcription of STAT5A [GEREDB; PMID 11564870]
19. NFKB1 (Nuclear factor NF-kappa-B p105 subunit) induces transcription of STAT5A [ExTRI; PMID 10834938]
20. NFKB1 complex induces transcription of STAT5A [ExTRI; PMID 12208876]
21. NFKB1+NFKB2 complex induces transcription of STAT5A [ExTRI; PMID 12208876]
22. NFKB1+REL complex induces transcription of STAT5A [ExTRI; PMID 12208876]
23. NFKB1+RELA complex induces transcription of STAT5A [ExTRI; PMID 12208876]
24. NFKB1+RELB complex induces transcription of STAT5A [ExTRI; PMID 12208876]
25. NFKB2 complex induces transcription of STAT5A [ExTRI; PMID 12208876]
26. NFKB2+REL complex induces transcription of STAT5A [ExTRI; PMID 12208876]
27. NFKB2+RELA complex induces transcription of STAT5A [ExTRI; PMID 12208876]
28. NFKB2+RELB complex induces transcription of STAT5A [ExTRI; PMID 12208876]
29. PPARG (Peroxisome proliferator-activated receptor gamma) represses transcription of STAT5A [GEREDB; PMID 16457814]
30. REL complex induces transcription of STAT5A [ExTRI; PMID 12208876]
31. RELA (Transcription factor p65) induces transcription of STAT5A [ExTRI; PMID 10834938]
32. RELA complex induces transcription of STAT5A [ExTRI; PMID 12208876]
33. RELA+RELB complex induces transcription of STAT5A [ExTRI; PMID 12208876]
34. RELB complex induces transcription of STAT5A [ExTRI; PMID 12208876]
35. REL+RELA complex induces transcription of STAT5A [ExTRI; PMID 12208876]
36. REL+RELB complex induces transcription of STAT5A [ExTRI; PMID 12208876]
37. STAT3 (Signal transducer and activator of transcription 3) induces transcription of STAT5A [ExTRI; PMID 14973375]
38. Transcription factors without a cited paper, each regulates transcription of STAT5A: BHLHE22, CREB3L1, IRF2, KLF1, KLF13, MYNN, SMAD5 [ReMap, DoRothEA confidence D]; BHLHE40, CEBPB, CTCFL, E2F6, EP300, FOXA1, FOXA2, GABPA, GATA1, GATA2, HDAC2, HEY1, HNF4G, JUNB, JUND, MAFF, MAFK, MXI1, MYC, RAD21, REST, RXRA, SIN3A, SIX5, SP1, SPI1, SRF, TAF1, TAL1, TBP, TCF4, USF1, USF2, YY1 [ENCODE-distal]; CEBPA [ARACNe-GTEx, HOCOMOCO, PAZAR, DoRothEA confidence B]; CTCF, E2F1, E2F4, HNF4A [ENCODE-distal, PAZAR, DoRothEA confidence D]; EGR1, ETS1, MITF, SOX2, STAT1, ZNF263 [PAZAR, DoRothEA confidence D]
39. Phosphorylation at Ser193 by MAPK1 [PhosphoNetworks]
40. Phosphorylation at Tyr682 by ABL1 [RLIMS-P; PMID 24836440]
41. Phosphorylation at Tyr694 by PRL [REACH, Sparser; PMID 10358079, 11604235, 19262752]; PTPN2 [NCI-PID; PMID 11773439, 11909529]; FER [NCI-PID; PMID 15504549]; PLCG1 [NCI-PID; PMID 15702476]; IFNG [NCI-PID; PMID 9454765]; SLC39A7 [REACH; PMID 28205653]; EPOR [REACH; PMID 27752093]; ABL1 [Sparser; PMID 31503360]; BCR [Sparser; PMID 31503360]
42. Phosphorylation at Ser726 by CSF2 [Sparser; PMID 23352233]
43. Phosphorylation at Ser780 by PAK1 [REACH, Sparser; PMID 12732616, 15642175, 32915198]; ERBB4 [BEL-Large-Corpus; PMID 15863494]; CDKN1A [REACH; PMID 15313458]; PAK2 [Sparser; PMID 32915198]